Organism: Phaseolus vulgaris. Proteins placed by automatic annotation (unreviewed entries).

Sub-pathway: N(2)-acetyl-L-ornithine from L-glutamate
Step 1 of 4: amino-acid N-acetyltransferase (EC 2.3.1.1). Genes: PHAVU_003G234400g (V7CC92), PHAVU_002G010200g (V7CEZ9)
  L-glutamate + acetyl-CoA = N-acetyl-L-glutamate + CoA + H(+) [RHEA:24292]
Step 3 of 4: N-acetyl-gamma-glutamyl-phosphate reductase (EC 1.2.1.38). Genes: PHAVU_003G012000g (V7C8E2)
  N-acetyl-L-glutamate 5-semialdehyde + phosphate + NADP(+) = N-acetyl-L-glutamyl 5-phosphate + NADPH + H(+) [RHEA:21588]
Step 4 of 4: acetylornithine transaminase (EC 2.6.1.11). Genes: PHAVU_006G002000g (V7BLQ7)
  N(2)-acetyl-L-ornithine + 2-oxoglutarate = N-acetyl-L-glutamate 5-semialdehyde + L-glutamate [RHEA:18049]

Not placed at a step:
Other members. Genes: PHAVU_003G209800g (V7CBE7)

Pathway: L-arginine biosynthesis (amino-acid biosynthesis) in Phaseolus vulgaris.
